A KEGG organism pathway
Organism: Mesorhizobium australicum (Prokaryotes > Bacteria > Alphaproteobacteria > Mesorhizobium)
Genes are placed on KEGG's reference pathway by orthology. The organism may not use every step.
Only part of this genome's gene assignments is listed here.

## Interactions and regulation (reference wiring, genes placed by orthology)
- Key: -> activation, -| inhibition, => induced expression, =| repressed expression, --- binding, -+- dissociation, ..> indirect effect, -/- lost interaction, ... state change.
- Mesau_02521 [prtC] -| LL-37
- Mesau_04030 [lpxA] -> KDO2-lipid A

## Genes
- Mesau_04030: acyl-(acyl-carrier-protein)--UDP-N-acetylglucosamine O-acyltransferase [K00677; EC 2.3.1.129]
- Mesau_02521: hypothetical protein [K01406; EC 3.4.24.40]
- Mesau_04303: N-acetylmuramoyl-L-alanine amidase [K01448; EC 3.5.1.28]
- Mesau_05200: RND family efflux transporter, MFP subunit [K03585]
- Mesau_00630: periplasmic serine protease, Do\/DeqQ family [K04771; EC 3.4.21.107]
- Mesau_03492: periplasmic serine protease, Do\/DeqQ family [K04771; EC 3.4.21.107]
- Mesau_04931: periplasmic serine protease, Do\/DeqQ family [K04771; EC 3.4.21.107]

The pathway described above: Cationic antimicrobial peptide (CAMP) resistance - Mesorhizobium australicum
KEGG pathway mam01503
Class: Human Diseases > Drug resistance: antimicrobial
